RNA degradation - Jejuibacter calystegiae
KEGG pathway izh03018
Organism: Jejuibacter calystegiae (Prokaryotes > Bacteria > Enterobacteria > Jejuibacter)
Genes are placed on KEGG's reference pathway by orthology. The organism may not use every step.
Class: Genetic Information Processing > Folding, sorting and degradation

Genes
rppH (FEM41_00490): RNA pyrophosphohydrolase [K08311; EC 3.6.1.-]
FEM41_15475: ribonuclease E [K08300; EC 3.1.26.12]
rhlB (FEM41_06555): ATP-dependent RNA helicase RhlB [K03732; EC 5.6.2.7]
FEM41_00250: phosphopyruvate hydratase [K01689; EC 4.2.1.11]
pnp (FEM41_02665): polyribonucleotide nucleotidyltransferase [K00962; EC 2.7.7.8]
rhlE (FEM41_13895): ATP-dependent RNA helicase RhlE [K11927; EC 5.6.2.7]
FEM41_07910: ribonuclease R [K12573; EC 3.1.13.1]
FEM41_02650: DEAD/DEAH family ATP-dependent RNA helicase [K05592; EC 5.6.2.7]
recQ (FEM41_06725): ATP-dependent DNA helicase RecQ [K03654; EC 5.6.2.4]
FEM41_13400: RecQ family ATP-dependent DNA helicase [K03654; EC 5.6.2.4]
rho (FEM41_06565): transcription termination factor Rho [K03628]
pfkA (FEM41_06200): 6-phosphofructokinase [K00850; EC 2.7.1.11]
dnaK (FEM41_09210): molecular chaperone DnaK [K04043]
groL (FEM41_07720): chaperonin GroEL [K04077; EC 5.6.1.7]
hfq (FEM41_07875): RNA chaperone Hfq [K03666]
ppk1 (FEM41_23255): polyphosphate kinase 1 [K00937; EC 2.7.4.1]
pcnB (FEM41_09865): polynucleotide adenylyltransferase PcnB [K00970; EC 2.7.7.19]
